# Cell cycle organisation > germline development > embryogenesis

Organism: Carpinus fangiana
Source: MapMan bin assignment (PLAZA 5.0)

Cell cycle organisation > germline development > embryogenesis > regulatory factor (GEX1) (1):
- Cfa007776

Cell cycle organisation > germline development > embryogenesis > regulatory factor (GEX3) (2):
Cfa007963 Cfa007960

Cell cycle organisation > germline development > embryogenesis > regulatory factor (GCD1) (1):
- Cfa015220

Cell cycle organisation > germline development > embryogenesis > E3 ubiquitin protein ligase (RHF) (1):
Cfa020077

Identifier: 13.7.4
Parent bin: Cell cycle organisation > germline development
Child terms with annotated genes: Cell cycle organisation > germline development > embryogenesis > regulatory factor (GEX1) (1); Cell cycle organisation > germline development > embryogenesis > regulatory factor (GEX3) (2); Cell cycle organisation > germline development > embryogenesis > regulatory factor (GCD1) (1); Cell cycle organisation > germline development > embryogenesis > E3 ubiquitin protein ligase (RHF) (1)
